Pyrimidine metabolism - Pseudomonas lurida
KEGG pathway pfx00240
Organism: Pseudomonas lurida (Prokaryotes > Bacteria > other Gammaproteobacteria > Pseudomonas)
The steps and any description are KEGG's general ones. This genome's genes are matched to them by orthology.
Class: Metabolism > Nucleotide metabolism

Pyrimidine degradation, uracil => beta-alanine, thymine => 3-aminoisobutanoate (module M00046, complete in this genome)
1) Uracil <=> 5,6-Dihydrouracil. 5,6-Dihydrouracil + NAD+ <=> Uracil + NADH + H+ (R00977, EC 1.3.1.1). Catalysed by dihydropyrimidine dehydrogenase (NAD+) subunit PreT: A7318_16530; dihydropyrimidine dehydrogenase (NAD+) subunit PreA: A7318_16525.
2) 5,6-Dihydrouracil <=> 3-Ureidopropionate. 5,6-Dihydrouracil + H2O <=> 3-Ureidopropionate (R02269, EC 3.5.2.2). Catalysed by dihydropyrimidinase: A7318_16535.
3) 3-Ureidopropionate => beta-Alanine. 3-Ureidopropionate + H2O <=> beta-Alanine + CO2 + Ammonia (R00905, EC 3.5.1.6). Catalysed by beta-ureidopropionase / N-carbamoyl-L-amino-acid hydrolase: A7318_06560, A7318_16545, A7318_16860.
4) New starting compound: Thymine <=> (R)-5,6-Dihydrothymine. (R)-5,6-Dihydrothymine + NAD+ <=> Thymine + NADH + H+ (R11026, EC 1.3.1.1). Catalysed by dihydropyrimidine dehydrogenase (NAD+) subunit PreT: A7318_16530; dihydropyrimidine dehydrogenase (NAD+) subunit PreA: A7318_16525.
5) (R)-5,6-Dihydrothymine <=> (R)-3-Ureidoisobutyrate. (R)-5,6-Dihydrothymine + H2O <=> (R)-3-Ureidoisobutyrate (R03055, EC 3.5.2.2). Catalysed by dihydropyrimidinase: A7318_16535.
6) (R)-3-Ureidoisobutyrate => (R)-3-Amino-2-methylpropanoate. (R)-3-Ureidoisobutyrate + H2O <=> (R)-3-Amino-2-methylpropanoate + CO2 + Ammonia (R04666, EC 3.5.1.6). Catalysed by beta-ureidopropionase / N-carbamoyl-L-amino-acid hydrolase: A7318_06560, A7318_16545, A7318_16860.

Pyrimidine deoxyribonucleotide biosynthesis, UDP => dTTP (module M00938, complete in this genome)
1) UDP => dUDP. dUDP + Thioredoxin disulfide + H2O <=> Thioredoxin + UDP (R02018, EC 1.17.4.1). Catalysed by ribonucleoside-diphosphate reductase alpha chain: A7318_20480; ribonucleoside-diphosphate reductase beta chain: A7318_10610.
2) dUDP <=> dUTP. ATP + dUDP <=> ADP + dUTP (R02331, EC 2.7.4.6). Catalysed by nucleoside-diphosphate kinase: A7318_22005.
3) dUTP => dUMP. dUTP + H2O <=> dUMP + Diphosphate (R02100, EC 3.6.1.23). Catalysed by dUTP diphosphatase: A7318_26610.
4) dUMP => dTMP. dUMP + 5,10-Methylenetetrahydrofolate <=> Dihydrofolate + dTMP (R02101, EC 2.1.1.45). Catalysed by thymidylate synthase: A7318_25755.
5) dTMP => dTDP. ATP + dTMP <=> ADP + dTDP (R02094, EC 2.7.4.9). Catalysed by dTMP kinase: A7318_20355.
6) dTDP <=> dTTP. ATP + dTDP <=> ADP + dTTP (R02093, EC 2.7.4.6). Catalysed by nucleoside-diphosphate kinase: A7318_22005.

Pyrimidine ribonucleotide biosynthesis, UMP => UDP/UTP,CDP/CTP (module M00052, complete in this genome)
1) UMP <=> UDP. ATP + UMP <=> ADP + UDP (R00158, EC 2.7.4.22). Catalysed by uridylate kinase: A7318_05585.
2) UDP <=> UTP. ATP + UDP <=> ADP + UTP (R00156, EC 2.7.4.6). Catalysed by nucleoside-diphosphate kinase: A7318_22005.
3) UTP => CTP. ATP + UTP + Ammonia <=> ADP + Orthophosphate + CTP (R00571, EC 6.3.4.2). Catalysed by CTP synthase: A7318_05665. Alternatively: ATP + UTP + L-Glutamine + H2O <=> ADP + Orthophosphate + CTP + L-Glutamate (R00573, EC 6.3.4.2). Catalysed by CTP synthase: A7318_05665.
4) CTP <=> CDP. ATP + CDP <=> ADP + CTP (R00570, EC 2.7.4.6). Catalysed by nucleoside-diphosphate kinase: A7318_22005.

Deoxyribonucleotide biosynthesis, ADP/GDP/CDP/UDP => dATP/dGTP/dCTP/dUTP (module M00053, complete in this genome)
1) ADP => dADP. dADP + Thioredoxin disulfide + H2O <=> Thioredoxin + ADP (R02017, EC 1.17.4.1). Catalysed by ribonucleoside-diphosphate reductase alpha chain: A7318_20480; ribonucleoside-diphosphate reductase beta chain: A7318_10610.
2) dADP => dATP. ATP + dADP <=> ADP + dATP (R01137, EC 2.7.4.6). Catalysed by nucleoside-diphosphate kinase: A7318_22005.
3) New starting compound: GDP => dGDP. dGDP + Thioredoxin disulfide + H2O <=> GDP + Thioredoxin (R02019, EC 1.17.4.1). Catalysed by ribonucleoside-diphosphate reductase alpha chain: A7318_20480; ribonucleoside-diphosphate reductase beta chain: A7318_10610.
4) dGDP => dGTP. ATP + dGDP <=> ADP + dGTP (R01857, EC 2.7.4.6). Catalysed by nucleoside-diphosphate kinase: A7318_22005.
5) New starting compound: CDP => dCDP. dCDP + Thioredoxin disulfide + H2O <=> Thioredoxin + CDP (R02024, EC 1.17.4.1). Catalysed by ribonucleoside-diphosphate reductase alpha chain: A7318_20480; ribonucleoside-diphosphate reductase beta chain: A7318_10610.
6) dCDP <=> dCTP. ATP + dCDP <=> ADP + dCTP (R02326, EC 2.7.4.6). Catalysed by nucleoside-diphosphate kinase: A7318_22005.
7) New starting compound: UDP => dUDP. Reaction R02018 (A7318_20480, A7318_10610), as in step 1 of module M00938.
8) dUDP <=> dUTP. Reaction R02331 (A7318_22005), as in step 2 of module M00938.

De novo pyrimidine biosynthesis, glutamine (+ PRPP) => UMP (module M00051, partly present)
1) L-Glutamine => Carbamoyl phosphate. 2 ATP + L-Glutamine + HCO3- + H2O <=> 2 ADP + Orthophosphate + L-Glutamate + Carbamoyl phosphate (R00575, EC 6.3.5.5). Catalysed by carbamoyl-phosphate synthase large subunit: A7318_23080; carbamoyl-phosphate synthase small subunit: A7318_23085.
2) Carbamoyl phosphate => N-Carbamoyl-L-aspartate. Carbamoyl phosphate + L-Aspartate <=> Orthophosphate + N-Carbamoyl-L-aspartate (R01397, EC 2.1.3.2). Catalysed by aspartate carbamoyltransferase catalytic subunit: A7318_25495.
3) N-Carbamoyl-L-aspartate <=> (S)-Dihydroorotate. (S)-Dihydroorotate + H2O <=> N-Carbamoyl-L-aspartate (R01993, EC 3.5.2.3). Catalysed by dihydroorotase: A7318_05035, A7318_25500, A7318_27160.
4) (S)-Dihydroorotate <=> Orotate. (S)-Dihydroorotate + Quinone <=> Orotate + Hydroquinone (R01868, EC 1.3.5.2). Catalysed by dihydroorotate dehydrogenase: A7318_19720.
5) Orotate + 5-Phospho-alpha-D-ribose 1-diphosphate <=> Orotidine 5'-phosphate. Orotidine 5'-phosphate + Diphosphate <=> Orotate + 5-Phospho-alpha-D-ribose 1-diphosphate (R01870, EC 2.4.2.10). Catalysed by orotate phosphoribosyltransferase: A7318_26630.
6) Orotidine 5'-phosphate => UMP. Orotidine 5'-phosphate <=> UMP + CO2 (R00965, EC 4.1.1.23). Catalysed by orotidine-5'-phosphate decarboxylase: A7318_08235.

Further reactions
  3-Oxopropanoate => 3-Hydroxypropanoate. 3-Hydroxypropanoate + NADP+ <=> 3-Oxopropanoate + NADPH + H+ (R09289, EC 1.1.1.-). Catalysed by 3-hydroxy acid dehydrogenase / malonic semialdehyde reductase: A7318_02260.
  Uracil => UMP. UMP + Diphosphate <=> Uracil + 5-Phospho-alpha-D-ribose 1-diphosphate (R00966, EC 2.4.2.9). Catalysed by uracil phosphoribosyltransferase: A7318_03870; pyrimidine operon attenuation protein / uracil phosphoribosyltransferase: A7318_25490.
  UMP => Uridine. UMP + H2O <=> Uridine + Orthophosphate (R00963, EC 3.1.3.5). Catalysed by 5'-nucleotidase: A7318_07565; 5'/3'-nucleotidase: A7318_05715.
  UMP => Uracil. UMP + H2O <=> Uracil + D-Ribose 5-phosphate (R12955, EC 3.2.2.10). Catalysed by pyrimidine/purine-5'-nucleotide nucleosidase: A7318_07130.
  Uridine <=> Uracil. Uridine + Orthophosphate <=> Uracil + alpha-D-Ribose 1-phosphate (R01876, EC 2.4.2.2). Catalysed by purine/pyrimidine-nucleoside phosphorylase: A7318_18720.
  dUMP => dUDP. ATP + dUMP <=> ADP + dUDP (R02098, EC 2.7.4.9). Catalysed by dTMP kinase: A7318_20355.
  dUMP => Deoxyuridine. dUMP + H2O <=> Deoxyuridine + Orthophosphate (R02102, EC 3.1.3.5, 3.1.3.89). Catalysed by 5'-nucleotidase: A7318_07565; 5'/3'-nucleotidase: A7318_05715; 5'-nucleotidase: A7318_12585, A7318_15765.
  dTMP => Thymidine. dTMP + H2O <=> Thymidine + Orthophosphate (R01569, EC 3.1.3.5, 3.1.3.89). Catalysed by 5'-nucleotidase: A7318_07565; 5'/3'-nucleotidase: A7318_05715; 5'-nucleotidase: A7318_12585, A7318_15765.
  dTMP => Thymine. dTMP + H2O <=> Thymine + 2-Deoxy-D-ribose 1-phosphate (R12956, EC 3.2.2.10). Catalysed by pyrimidine/purine-5'-nucleotide nucleosidase: A7318_07130.
  Thymidine <=> Thymine + 2-Deoxy-D-ribose 1-phosphate. Thymidine + Orthophosphate <=> Thymine + 2-Deoxy-D-ribose 1-phosphate (R01570, EC 2.4.2.2). Catalysed by purine/pyrimidine-nucleoside phosphorylase: A7318_18720.
  dTTP => dTMP. dTTP + H2O <=> dTMP + Diphosphate (R11323, EC 3.6.1.9, 3.6.1.-). Catalysed by nucleoside triphosphate diphosphatase: A7318_19235; nucleoside triphosphate pyrophosphatase: A7318_03705.
  UTP => UMP. UTP + H2O <=> UMP + Diphosphate (R00662, EC 3.6.1.9, 3.6.1.-). Catalysed by nucleoside triphosphate diphosphatase: A7318_19235; nucleoside triphosphate pyrophosphatase: A7318_03705; UTP pyrophosphatase: A7318_25190.
  CTP => CMP. CTP + H2O <=> CMP + Diphosphate (R00515, EC 3.6.1.9, 3.6.1.-). Catalysed by nucleoside triphosphate diphosphatase: A7318_19235; nucleoside triphosphate pyrophosphatase: A7318_03705.
  CMP => Cytosine. CMP + H2O <=> Cytosine + D-Ribose 5-phosphate (R00510, EC 3.2.2.10). Catalysed by pyrimidine/purine-5'-nucleotide nucleosidase: A7318_07130.
  Cytosine => Uracil. Cytosine + H2O <=> Uracil + Ammonia (R00974, EC 3.5.4.1). Catalysed by cytosine/creatinine deaminase: A7318_09020.
  Cytosine <=> Cytidine. Cytidine + Orthophosphate <=> Cytosine + alpha-D-Ribose 1-phosphate (R02296, EC 2.4.2.2). Catalysed by purine/pyrimidine-nucleoside phosphorylase: A7318_18720.
  CMP => Cytidine. CMP + H2O <=> Cytidine + Orthophosphate (R00511, EC 3.1.3.5). Catalysed by 5'-nucleotidase: A7318_07565; 5'/3'-nucleotidase: A7318_05715.
  CMP <=> CDP. ATP + CMP <=> ADP + CDP (R00512, EC 2.7.4.25). Catalysed by CMP/dCMP kinase: A7318_07270.
  dCMP => Deoxycytidine. dCMP + H2O <=> Deoxycytidine + Orthophosphate (R01664, EC 3.1.3.5, 3.1.3.89). Catalysed by 5'-nucleotidase: A7318_07565; 5'/3'-nucleotidase: A7318_05715; 5'-nucleotidase: A7318_12585, A7318_15765.
  dCMP <=> dCDP. ATP + dCMP <=> ADP + dCDP (R01665, EC 2.7.4.25). Catalysed by CMP/dCMP kinase: A7318_07270.
  2'-Deoxy-5-hydroxymethylcytidine-5'-diphosphate => 2'-Deoxy-5-hydroxymethylcytidine-5'-triphosphate. 2'-Deoxy-5-hydroxymethylcytidine-5'-diphosphate + ATP <=> 2'-Deoxy-5-hydroxymethylcytidine-5'-triphosphate + ADP (R00139, EC 2.7.4.6). Catalysed by nucleoside-diphosphate kinase: A7318_22005.
  dCTP => dUTP. dCTP + H2O <=> dUTP + Ammonia (R02325, EC 3.5.4.13). Catalysed by dCTP deaminase: dcd (A7318_05735).
  5-Methylcytosine => Thymine. 5-Methylcytosine + H2O <=> Thymine + Ammonia (R01411, EC 3.5.4.1). Catalysed by cytosine/creatinine deaminase: A7318_09020.
  3'-UMP => Uridine. 3'-UMP + H2O <=> Uridine + Orthophosphate (R01877, EC 3.1.3.6). Catalysed by 5'/3'-nucleotidase: A7318_05715.
  3'-CMP => Cytidine. 3'-CMP + H2O <=> Cytidine + Orthophosphate (R02370, EC 3.1.3.6). Catalysed by 5'/3'-nucleotidase: A7318_05715.

Compounds on the reference map, across all species
UDP; DNA; RNA; CMP; CTP; L-Glutamine; UTP; Urea; beta-Alanine; UMP; Uracil; CDP; 5-Phospho-alpha-D-ribose 1-diphosphate; Carbamoyl phosphate; Thymine; Thymidine; 3-Oxopropanoate; dCMP; Orotate; Uridine; (S)-Dihydroorotate; dTDP; dTMP; dUMP; Cytosine; Malonate; 5,6-Dihydrouracil; N-Carbamoyl-L-aspartate; dCTP; dTTP; dUTP; Cytidine; Deoxyuridine; 2-Deoxy-D-ribose 1-phosphate; dCDP; Barbiturate; Deoxycytidine; 3',5'-Cyclic CMP; 3-Hydroxypropanoate; Orotidine 5'-phosphate; Pseudouridine 5'-phosphate; (R)-3-Amino-2-methylpropanoate; dUDP; 3'-UMP; Carbamate; Pseudouridine; Methylmalonate; 2',3'-Cyclic CMP; 2',3'-Cyclic UMP; 5-Methylcytosine; 3-Ureidopropionate; 5-Hydroxymethyldeoxycytidylate; 5-Methylbarbiturate; 3'-CMP; P1,P4-Bis(5'-uridyl) tetraphosphate; 2'-Deoxy-5-hydroxymethylcytidine-5'-diphosphate; 2'-Deoxy-5-hydroxymethylcytidine-5'-triphosphate; 3-Oxo-3-ureidopropanoate; (Z)-3-Ureidoacrylate peracid; (Z)-3-Peroxyaminoacrylate; Aminoacrylate; Ureidoacrylate; 3-Oxo-3-ureidoisobutyrate; (R)-5,6-Dihydrothymine; (R)-3-Ureidoisobutyrate; 3',5'-Cyclic UMP

Modules complete in this genome
  Pyrimidine degradation, uracil => beta-alanine, thymine => 3-aminoisobutanoate (M00046)
  Pyrimidine ribonucleotide biosynthesis, UMP => UDP/UTP,CDP/CTP (M00052)
  Deoxyribonucleotide biosynthesis, ADP/GDP/CDP/UDP => dATP/dGTP/dCTP/dUTP (M00053)
  Pyrimidine deoxyribonucleotide biosynthesis, UDP => dTTP (M00938)

Related pathways
  Pentose phosphate pathway; Arginine biosynthesis; Alanine, aspartate and glutamate metabolism; Valine, leucine and isoleucine degradation; beta-Alanine metabolism
